A KEGG organism pathway
Organism: Methanocella arvoryzae (Prokaryotes > Archaea > Methanobacteriota > Methanocella)
Genes are placed on KEGG's reference pathway by orthology. The organism may not use every step.

Interactions and regulation (reference wiring, genes placed by orthology)
- Key: -> activation, -| inhibition, => induced expression, =| repressed expression, --- binding, -+- dissociation, ..> indirect effect, -/- lost interaction, ... state change.
- cheA -> cheY/RRC476 [cheY]/RCIX2509 [cheY]; cheB (phosphorylation)
- cheB -> tlpC/RCIX1656 [mcp] (demethylation, inhibition)
- tlpC/RCIX1656 [mcp] -> the complex of cheW + cheA
- cheY/RRC476 [cheY]/RCIX2509 [cheY] -+- cheC/RCIX2603 [cheC]
- cheC/RCIX2603 [cheC] --- cheD
- cheD -> tlpC/RCIX1656 [mcp]
- cheR -> tlpC/RCIX1656 [mcp] (methylation, inhibition)

Genes
- RCIX1656: putative signal transduction histidine kinase [K03406]
- tlpC (RCIX191): chemotaxis signal transducer [K03406]
- cheA (LRC571): chemotaxis histidine kinase [K03407; EC 2.7.13.3]
- cheW (RCIX655): chemotaxis signal transducer [K03408]
- cheY (LRC569): chemotaxis response regulator [K03413]
- RRC476: putative response regulator (CheY-like) [K03413]
- RCIX2509: predicted response regulator [K03413]
- RCIX2603: predicted chemotaxis protein (CheW/CheC-like) [K03410]
- cheC (LRC572): chemotaxis MCP methylation-inhibitor [K03410]
- cheB (LRC570): chemotaxis methylesterase [K03412; EC 3.1.1.61, 3.5.1.44]
- cheD (LRC573): chemotaxis MCP methylation-stimulator [K03411; EC 3.5.1.44]
- cheR (LRC584): chemotaxis MCP methyltransferase [K00575; EC 2.1.1.80]

The pathway described above: Bacterial chemotaxis - Methanocella arvoryzae
KEGG pathway rci02030
Class: Cellular Processes > Cell motility

Chemotaxis is the process by which cells sense chemical gradients in their environment and then move towards more favorable conditions. In chemotaxis, events at the receptors control autophosphorylation of the CheA histidine kinase, and the phosphohistidine is the substrate for the response regulator CheY, which catalyzes the transfer of the phosphoryl group to a conserved aspartate. The resulting CheY-P can interact with the switch mechanism in the motor. This interaction causes a change in behavior, such as in direction or speed of rotation of flagella.
